A KEGG organism pathway
Organism: Salinicola sp. JS01 (Prokaryotes > Bacteria > other Gammaproteobacteria > Salinicola)
Projected from a reference pathway through KEGG orthologs, so not all of it need apply to this organism.

Reactions:
* 2-Oxoglutarate + Taurine => L-Glutamate + Sulfoacetaldehyde. Taurine + 2-Oxoglutarate <=> Sulfoacetaldehyde + L-Glutamate (R01684, EC 2.6.1.55). Catalysed by taurine---2-oxoglutarate transaminase: QO259_13650.
* Sulfoacetaldehyde => 2-Hydroxyethanesulfonate. Sulfoacetaldehyde + NADPH + H+ <=> 2-Hydroxyethanesulfonate + NADP+ (R02600, EC 1.1.1.313). Catalysed by sulfoacetaldehyde reductase: QO259_04000.
* L-Glutamate => 2-Oxoglutarate. L-Glutamate + NAD+ + H2O <=> 2-Oxoglutarate + Ammonia + NADH + H+ (R00243, EC 1.4.1.2). Catalysed by glutamate dehydrogenase: QO259_11370.
* Taurine => 5-L-Glutamyl-taurine. (5-L-Glutamyl)-peptide + Taurine <=> Peptide + 5-L-Glutamyl-taurine (R01687, EC 2.3.2.2). Catalysed by gamma-glutamyltranspeptidase / glutathione hydrolase: ggt (QO259_06910), QO259_14015, QO259_16590.
* L-Alanine <=> Pyruvate. L-Alanine + NAD+ + H2O <=> Pyruvate + Ammonia + NADH + H+ (R00396, EC 1.4.1.1). Catalysed by alanine dehydrogenase: ald (QO259_14625).

This pathway is Taurine and hypotaurine metabolism - Salinicola sp. JS01.
KEGG pathway sajs00430
Class: Metabolism > Metabolism of other amino acids
